MapMan bin: Protein translocation > nucleus > nucleocytoplasmic transport > cargo receptor activities
Species: Gossypium hirsutum
Database: MapMan bin assignment (PLAZA 5.0)
Identifier: 23.5.1.2
Parent bin: Protein translocation > nucleus > nucleocytoplasmic transport
Child terms with annotated genes: Protein translocation > nucleus > nucleocytoplasmic transport > cargo receptor activities > import karyopherin (IMPA) (25); Protein translocation > nucleus > nucleocytoplasmic transport > cargo receptor activities > export karyopherin (XPO2) (2); Protein translocation > nucleus > nucleocytoplasmic transport > cargo receptor activities > export karyopherin (XPO3/XPOT) (2); Protein translocation > nucleus > nucleocytoplasmic transport > cargo receptor activities > transport karyopherin (XPO4) (2); Protein translocation > nucleus > nucleocytoplasmic transport > cargo receptor activities > transport karyopherin (XPO5) (3); Protein translocation > nucleus > nucleocytoplasmic transport > cargo receptor activities > export karyopherin (XPO7) (2); Protein translocation > nucleus > nucleocytoplasmic transport > cargo receptor activities > transport karyopherin (TNPO3) (4); Protein translocation > nucleus > nucleocytoplasmic transport > cargo receptor activities > transport karyopherin (PLANTKAP) (2); Protein translocation > nucleus > nucleocytoplasmic transport > cargo receptor activities > import karyopherin (IMB1) (10); Protein translocation > nucleus > nucleocytoplasmic transport > cargo receptor activities > import karyopherin (IMB2) (6); Protein translocation > nucleus > nucleocytoplasmic transport > cargo receptor activities > import karyopherin (IMB3) (7); Protein translocation > nucleus > nucleocytoplasmic transport > cargo receptor activities > import karyopherin (IMB4) (2); Protein translocation > nucleus > nucleocytoplasmic transport > cargo receptor activities > import karyopherin (IMB5) (2); Protein translocation > nucleus > nucleocytoplasmic transport > cargo receptor activities > import karyopherin (KA120) (5); Protein translocation > nucleus > nucleocytoplasmic transport > cargo receptor activities > import karyopherin (SAD2/EMA1) (5); Protein translocation > nucleus > nucleocytoplasmic transport > cargo receptor activities > export karyopherin (XPO1) (6)

Protein translocation > nucleus > nucleocytoplasmic transport > cargo receptor activities > import karyopherin (IMPA) (25):
Gohir.A11G111600, Gohir.A11G276566, Gohir.D02G057900, Gohir.A11G276766, Gohir.A11G276500, Gohir.A01G034100, Gohir.A07G127001, Gohir.D11G286900, Gohir.D07G131200, Gohir.D08G139280, Gohir.A08G204900, Gohir.A01G067050, Gohir.D01G023529, Gohir.D13G095900, Gohir.D11G116800, Gohir.A12G127200, Gohir.A02G053100, Gohir.A08G118400, Gohir.A13G175100, Gohir.A09G066400, Gohir.A13G079300, Gohir.D08G222100, Gohir.D12G130700, Gohir.D13G181000, Gohir.D09G065700

Protein translocation > nucleus > nucleocytoplasmic transport > cargo receptor activities > export karyopherin (XPO2) (2):
Gohir.A07G137000 Gohir.D07G142200

Protein translocation > nucleus > nucleocytoplasmic transport > cargo receptor activities > export karyopherin (XPO3/XPOT) (2):
Gohir.D10G055800, Gohir.A10G053800

Protein translocation > nucleus > nucleocytoplasmic transport > cargo receptor activities > transport karyopherin (XPO4) (2):
- Gohir.D08G234300
- Gohir.A08G217300

Protein translocation > nucleus > nucleocytoplasmic transport > cargo receptor activities > transport karyopherin (XPO5) (3):
- Gohir.D13G109200
- Gohir.D13G177400
- Gohir.A13G171600

Protein translocation > nucleus > nucleocytoplasmic transport > cargo receptor activities > export karyopherin (XPO7) (2):
- Gohir.A10G192300
- Gohir.D10G200200

Protein translocation > nucleus > nucleocytoplasmic transport > cargo receptor activities > transport karyopherin (TNPO3) (4):
- Gohir.A07G071100
- Gohir.D08G048400
- Gohir.D07G075600
- Gohir.A08G038200

Protein translocation > nucleus > nucleocytoplasmic transport > cargo receptor activities > transport karyopherin (PLANTKAP) (2):
Gohir.A02G057201 Gohir.D02G063000

Protein translocation > nucleus > nucleocytoplasmic transport > cargo receptor activities > import karyopherin (IMB1) (10):
Gohir.A04G094700, Gohir.A09G185100, Gohir.A09G185200, Gohir.A12G248400, Gohir.A12G248500, Gohir.D04G134400, Gohir.D09G180000, Gohir.D09G180100, Gohir.D12G249200, Gohir.D12G249300

Protein translocation > nucleus > nucleocytoplasmic transport > cargo receptor activities > import karyopherin (IMB2) (6):
- Gohir.A01G002000
- Gohir.A01G170600
- Gohir.A03G205850
- Gohir.D01G001600
- Gohir.D01G161600
- Gohir.D02G227200

Protein translocation > nucleus > nucleocytoplasmic transport > cargo receptor activities > import karyopherin (IMB3) (7):
Gohir.A06G103600, Gohir.D11G245100, Gohir.D06G110600, Gohir.A13G210100, Gohir.D13G214100, Gohir.A13G209350, Gohir.A11G234100

Protein translocation > nucleus > nucleocytoplasmic transport > cargo receptor activities > import karyopherin (IMB4) (2):
Gohir.A05G308500, Gohir.D05G309200

Protein translocation > nucleus > nucleocytoplasmic transport > cargo receptor activities > import karyopherin (IMB5) (2):
- Gohir.D12G160700
- Gohir.A12G157800

Protein translocation > nucleus > nucleocytoplasmic transport > cargo receptor activities > import karyopherin (KA120) (5):
- Gohir.D01G216252
- Gohir.D01G216126
- Gohir.A04G093500
- Gohir.D04G132800
- Gohir.A01G226580

Protein translocation > nucleus > nucleocytoplasmic transport > cargo receptor activities > import karyopherin (SAD2/EMA1) (5):
Gohir.D10G130200, Gohir.A02G013100, Gohir.A09G210800, Gohir.A10G136400, Gohir.D09G204200

Protein translocation > nucleus > nucleocytoplasmic transport > cargo receptor activities > export karyopherin (XPO1) (6):
Gohir.D08G243000 Gohir.A02G139900 Gohir.D08G242900 Gohir.A08G222700 Gohir.D03G050300 Gohir.A08G222600
